One subsystem of EMBL GEMs Thermosulfidibacter takaii ABI70S6, a genome-scale metabolic model of Thermosulfidibacter takaii ABI70S6: 4 reactions and 5 genes.
The model file names no subsystems; reactions are grouped by the subsystem or pathway that their identifiers have in BiGG, VMH, KEGG or MetaCyc, so a group may be only a fragment of its pathway.

reaction | equation | compartment | EC | gene rule | PMID
Malic enzyme (NADP) | L-Malate + NADP+ → CO2 + NADPH + Pyruvate | cytosol | 1.1.1.40 | WP_068549308.1 | -
Inorganic diphosphatase | H2O + Diphosphate → H+ + 2 Phosphate | cytosol | 3.6.1.1 | WP_068548801.1 or WP_068549210.1 or WP_068549659.1 | -
Inorganic triphosphatase | H2O + Inorganic triphosphate → H+ + Phosphate + Diphosphate | cytosol | 3.6.1.25 | WP_068548801.1 or WP_068549210.1 | -
Phosphoenolpyruvate carboxykinase | ATP + Oxaloacetate → ADP + CO2 + Phosphoenolpyruvate | cytosol | 4.1.1.49 | WP_068549791.1 | -

Subsystem: Anaplerotic Reactions